Organism: Candidatus Tokpelaia hoelldobleri. Proteins placed by automatic annotation (unreviewed entries).

Member: 4-hydroxybenzoate polyprenyltransferase (EC 2.5.1.39). Genes: ubiA (BHV28_16170, A0A1U9JWN6)
  all-trans-octaprenyl diphosphate + 4-hydroxybenzoate = 4-hydroxy-3-(all-trans-octaprenyl)benzoate + diphosphate [RHEA:27782]
Member: 2-methoxy-6-polyprenyl-1,4-benzoquinol methylase (EC 2.1.1.201); demethylmenaquinone methyltransferase (EC 2.1.1.163). Genes: ubiE (BHV28_01010, A0A1U9JSI6)
  a 2-methoxy-6-(all-trans-polyprenyl)benzene-1,4-diol + S-adenosyl-L-methionine = a 5-methoxy-2-methyl-3-(all-trans-polyprenyl)benzene-1,4-diol + S-adenosyl-L-homocysteine + H(+) [RHEA:28286]
  a 2-demethylmenaquinol + S-adenosyl-L-methionine = a menaquinol + S-adenosyl-L-homocysteine + H(+) [RHEA:42640]
Member: 3-demethylubiquinol 3-O-methyltransferase (EC 2.1.1.64); 2-polyprenyl-6-hydroxyphenol methylase (EC 2.1.1.222). Genes: ubiG (BHV28_02840, A0A1U9JT20)
  a 3-demethylubiquinol + S-adenosyl-L-methionine = a ubiquinol + S-adenosyl-L-homocysteine + H(+) [RHEA:44380]
  a 3-(all-trans-polyprenyl)benzene-1,2-diol + S-adenosyl-L-methionine = a 2-methoxy-6-(all-trans-polyprenyl)phenol + S-adenosyl-L-homocysteine + H(+) [RHEA:31411]
Other members. Genes: aarF (BHV28_01020, A0A1U9JSI9), BHV28_08110 (A0A1U9JUI5), BHV28_14950 (A0A1U9JWE6)

Pathway: ubiquinone biosynthesis (cofactor biosynthesis) in Candidatus Tokpelaia hoelldobleri.
